XMP biosynthesis via de novo pathway in Lineolata rhizophorae

Class: Purine metabolism. Proteins placed by automatic annotation (unreviewed entries).

Sub-pathway: XMP from IMP
Step 1 of 1: IMP dehydrogenase (EC 1.1.1.205). Genes: BDY21DRAFT_346040 (A0A6A6NYB6)
  IMP + NAD(+) + H2O = XMP + NADH + H(+) [RHEA:11708]
